Pathway: galactokinase deficiency pathway
Species: Heterocephalus glaber
Database: Rat Genome Database Pathway Ontology annotations
Description: A galactosemia resulting from defects in the galactokinase enzyme GALK1.
Identifier: PW:0002094
Synonyms: GALK deficiency pathway
Parent terms: is a galactosemias pathway
Evidence codes: ISO sequence orthology

Genes annotated directly: ISO from SMPDB (8):
- Gale (UDP-galactose-4-epimerase)
- Galk1 (galactokinase 1)
- Galt (galactose-1-phosphate uridylyltransferase)
- Gck (glucokinase)
- Pgm1 (phosphoglucomutase 1)
- Ugdh (UDP-glucose 6-dehydrogenase)
- Ugp2 (UDP-glucose pyrophosphorylase 2)
- Uxs1 (UDP-glucuronate decarboxylase 1)
